Lipopolysaccharide Biosynthesis / Recycling in Actinomadura rubrobrunea NBRC 15275
Subsystem of EMBL GEMs Actinomadura rubrobrunea NBRC 15275, a genome-scale metabolic model of Actinomadura rubrobrunea NBRC 15275. It holds 4 reactions.
The model file names no subsystems; reactions are grouped by the subsystem or pathway that their identifiers have in BiGG, VMH, KEGG or MetaCyc, so a group may be only a fragment of its pathway.

1. Galactosyltransferase LPS O antigen biosynthesis (OGLT)
   Undecaprenyl phosphate + UDPgalactose -> UMP + Undecaprenyl-diphosphate-galactose  (cytosol)

2. Rhamnosyl transferase LPS O antigen biosynthesis (ORLT)
   DTDP-L-rhamnose + Undecaprenyl-diphosphate-galactose -> DTDP + H+ + Undecaprenyl-diphosphate-galactose-rhamnose  (cytosol)

3. Mannosyl transferase LPS O antigen biosynthesis (OMLT)
   GDP-D-mannose + Undecaprenyl-diphosphate-galactose-rhamnose -> GDP + H+ + Undecaprenyl-diphosphate-galactose-rhamnose-mannose  (cytosol)

4. Abequosyl transferase LPS O antigen biosynthesis (OALT)
   Undecaprenyl-diphosphate-galactose-rhamnose-mannose + CDP-abequose -> CDP + H+ + Undecaprenyl diphosphate galactose-rhamnose-mannose-abequose  (cytosol)